EMBL GEMs Selenomonas artemidis DSM 19719: Reactions with no subsystem
Organism: Selenomonas artemidis DSM 19719
19 reactions and 15 genes.

1. Arsenate reductase (thioredoxin), EC 1.20.4.4
   Arsenate + Reduced thioredoxin => Arsenite + H2O + Oxidized thioredoxin  (cytosol)

2. Glutaredoxin reductase, EC 1.8.4.2
   Glutaredoxin (oxidized) + 2 Reduced glutathione => Glutaredoxin (reduced) + Oxidized glutathione  (cytosol)
   Genes: WP_009350269.1 or WP_026762785.1

3. SCYSSL
   2 Reduced glutathione + S-Sulfo-L-cysteine <=> L-Cysteine + Oxidized glutathione + H+ + Sulfite  (cytosol)

4. Biomass reaction
   0.000215957 10-Formyltetrahydrofolate + 0.497466 L-Alanine + 0.000215957 S-Adenosyl-L-methionine + 0.286451 L-Arginine + 0.233442 L-Asparagine + 0.233442 L-Aspartate + 52.4155 ATP + 0.00504062 Calcium + 0.00504062 Chloride + 0.000557809 Coenzyme A + 9.68419e-05 Co2+ + 0.129292 CTP + 0.000686609 Cu2+ + 0.0886878 L-Cysteine + 0.0253397 DATP + 0.0261638 DCTP + 0.0261638 DGTP + 0.0253397 DTTP + 0.000215957 Flavin adenine dinucleotide oxidized + 0.00650293 Fe2+ + 0.00756142 Fe3+ + 0.254849 L-Glutamine + 0.254849 L-Glutamate + 0.59329 Glycine + 0.208303 GTP + 47.0666 H2O + 0.0917461 L-Histidine + 0.281354 L-Isoleucine + 0.189029 Potassium + 0.436303 L-Leucine + 0.332324 L-Lysine + 0.148832 L-Methionine + 0.00840103 Magnesium + 0.000215957 5,10-Methylenetetrahydrofolate + 0.000669178 Mn2+ + 9.68419e-05 Menaquinol 8 + 0.00177318 Nicotinamide adenine dinucleotide + 0.000432883 Nicotinamide adenine dinucleotide phosphate + 0.179414 L-Phenylalanine + 0.214074 L-Proline + 0.000215957 Pyridoxal 5'-phosphate + 0.000215957 Riboflavin + 0.208977 L-Serine + 0.004201 Sulfate + 0.000215957 5,6,7,8-Tetrahydrofolate + 0.000215957 Thiamine diphosphate + 0.245675 L-Threonine + 0.0550478 L-Tryptophan + 0.133541 L-Tyrosine + 0.0968419 Undecaprenyl-diphospho-N-acetylmuramoyl-(N-acetylglucosamine)-L-ala-D-glu-meso-2,6-diaminopimeloyl-D-ala-D-ala + 0.139553 UTP + 0.409798 L-Valine + 0.000330231 Zinc => 52.2462 ADP + 52.2462 H+ + 52.242 Phosphate + 0.749462 Diphosphate  (cytosol)

5. Sulfite reductase (ferredoxin dependent)
   8 H+ + Sulfite + 3 Ferredoxin (reduced form 4:2) => 3 H2O + Hydrogen sulfide + 3 Ferredoxin (oxidized form 4:2)  (cytosol)

6. Oxygen Independent coproporphyrinogen-III oxidase
   2 S-Adenosyl-L-methionine + Coproporphyrinogen III + 2 Nicotinamide adenine dinucleotide phosphate - reduced + 2 Ferredoxin (oxidized form 4:2) => 2 CO2 + 2 5'-Deoxyadenosine + 2 H+ + 2 L-Methionine + 2 Nicotinamide adenine dinucleotide phosphate + Protoporphyrinogen IX + 2 Ferredoxin (reduced form 4:2)  (cytosol)
   Genes: WP_026762053.1

7. Ferredoxin : nadp reductase
   H+ + Nicotinamide adenine dinucleotide - reduced + 2 Nicotinamide adenine dinucleotide phosphate + Ferredoxin (reduced form 4:2) => Nicotinamide adenine dinucleotide + 2 Nicotinamide adenine dinucleotide phosphate - reduced + Ferredoxin (oxidized form 4:2)  (cytosol)
   Genes: WP_026762323.1

8. Pyruvate synthase
   Coenzyme A + Pyruvate + Ferredoxin (oxidized form 4:2) <=> Acetyl-CoA + CO2 + H+ + Ferredoxin (reduced form 4:2)  (cytosol)
   Genes: WP_026761837.1

9. Nitrogenase
   16 ATP + 16 H2O + 4 Ferredoxin (reduced form 4:2) + Nitrogen => 16 ADP + 6 H+ + H2 + 2 Ammonium + 16 Phosphate + 4 Ferredoxin (oxidized form 4:2)  (cytosol)
   Genes: WP_026761590.1 and WP_026761652.1 and WP_026761653.1

10. 3 hydroxyacyl CoA dehydrogenase  acetoacetyl CoA
   Acetoacetyl-CoA + H+ + Nicotinamide adenine dinucleotide - reduced <=> Nicotinamide adenine dinucleotide + S 3 Hydroxybutyryl CoA  (cytosol)

11. 3 hydroxyacyl CoA dehydratase  3 hydroxybutanoyl CoA
   S 3 Hydroxybutyryl CoA <=> Crotonoyl-CoA + H2O  (cytosol)
   Genes: WP_026761671.1

12. IMP cyclohydrolase, EC 3.5.4.10
   5-Formamido-1-(5-phospho-D-ribosyl)imidazole-4-carboxamide => H2O + IMP  (cytosol)
   Genes: WP_009348975.1

13. Acetohydroxy acid isomeroreductase, EC 1.1.1.86
   (S)-2-Acetolactate + H+ + Nicotinamide adenine dinucleotide phosphate - reduced => (R)-2,3-Dihydroxy-3-methylbutanoate + Nicotinamide adenine dinucleotide phosphate  (cytosol)
   Genes: WP_009439526.1

14. Phosphoglycerate kinase
   3-Phospho-D-glyceroyl phosphate + ADP <=> 3-Phospho-D-glycerate + ATP  (cytosol)
   Genes: WP_026762723.1

15. Phosphoglycerate mutase, EC 5.4.2.12
   3-Phospho-D-glycerate <=> D-Glycerate 2-phosphate  (cytosol)
   Genes: WP_026762186.1 or WP_026762721.1

16. Succinyldiaminopimelate transaminase, EC 2.6.1.17
   L-Glutamate + N-Succinyl-2-L-amino-6-oxoheptanedioate => 2-Oxoglutarate + N-Succinyl-LL-2,6-diaminoheptanedioate  (cytosol)

17. Cystathionine g lyase
   H2O + L Cystathionine => 2-Oxobutanoate + L-Cysteine + Ammonium  (cytosol)
   Genes: WP_026761532.1

18. Cystathionine b lyase
   H2O + L Cystathionine => L-Homocysteine + Ammonium + Pyruvate  (cytosol)
   Genes: WP_026761532.1

19. Cystathionine b synthase
   L-Homocysteine + L-Serine => H2O + L Cystathionine  (cytosol)